map04900 - Euwallacea fornicatus (polyphagous shot-hole borer)
KEGG pathway efor04900
Organism: Euwallacea fornicatus (polyphagous shot-hole borer) (Eukaryotes > Animals > Insects > Coleoptera)
The steps and any description are KEGG's general ones. This genome's genes are matched to them by orthology.
Only part of this genome's gene assignments is listed here.

Genes:
- 136350809: sepiapterin reductase [K00072; EC 1.1.1.153]
- Dhpr (136350818): dihydropteridine reductase [K00357; EC 1.5.1.34]
- ple (136339017): tyrosine 3-monooxygenase [K00501; EC 1.14.16.2]
- Pi3K92E (136343286): phosphatidylinositol-4,5-bisphosphate 3-kinase catalytic subunit alpha/beta/delta [K00922; EC 2.7.1.153]
- 136345641: lipase 1-like [K01052; EC 3.1.1.13]
- 136350840: proprotein convertase subtilisin/kexin type 1 [K01359; EC 3.4.21.93]
- 136346184: GTP cyclohydrolase 1-like [K01495; EC 3.5.4.16]
- 136347010: aromatic-L-amino-acid decarboxylase-like [K01593; EC 4.1.1.28, 4.1.1.105]
- purple (136345083): 6-pyruvoyltetrahydropterin/6-carboxytetrahydropterin synthase [K01737; EC 4.2.3.12, 4.1.2.50]
- Pi3K21B (136350376): phosphoinositide-3-kinase regulatory subunit alpha/beta/delta [K02649]
- 136340767: glycogen synthase kinase 3 beta [K03083; EC 2.7.11.26]
- 136338725: heat shock protein 68-like [K03283]
- 136338837: uncharacterized protein isoform X1 [K03283]
- 136340801: heat shock 70 kDa protein cognate 4 [K03283]
- Hsc70-2 (136345239): (RefSeq) heat shock 70 kDa protein cognate 2 [K03283]
- 136346218: heat shock protein 70 A1-like [K03283]
- 136346219: heat shock protein 70 A1-like [K03283]
- 136346221: heat shock protein 68-like [K03283]
- 136347930: heat shock 70 kDa protein cognate 4-like [K03283]
- 136348302: heat shock cognate 71 kDa protein-like [K03283]
- Hsp83 (136348762): (RefSeq) heat shock protein 83 [K04079]
- 136342689: adrenergic receptor alpha-1B [K04136]
- Dop2R (136340720): dopamine receptor D2 [K04145]
- 136344700: follicle-stimulating hormone receptor-like isoform X1 [K04249]
- Dsor1 (136350680): mitogen-activated protein kinase kinase 1 [K04368; EC 2.7.12.2]
- rl (136342913): mitogen-activated protein kinase 1/3 [K04371; EC 2.7.11.24]
- crc (136344637): cyclic AMP-dependent transcription factor ATF-4 [K04374]
- 136341886: Janus kinase 2 [K04447; EC 2.7.10.2]
- Jra (136340200): transcription factor AP-1 [K04448]
- Akt (136343682): RAC serine/threonine-protein kinase [K04456; EC 2.7.11.1]
- nej (136343211): (RefSeq) CREB-binding protein isoform X1 [K04498; EC 2.3.1.48]
- 136347081: mothers against decapentaplegic homolog 4-like isoform X1 [K04501]
- Galphao (136338709): guanine nucleotide-binding protein G(o) subunit alpha [K04534]
- Gbeta13F (136342601): guanine nucleotide-binding protein G(I)/G(S)/G(T) subunit beta-1 [K04536]
- Gbeta5 (136349687): guanine nucleotide-binding protein subunit beta-5 [K04539]
- Ggamma30A (136338768): guanine nucleotide-binding protein G(I)/G(S)/G(O) subunit gamma-13 [K04547]
- 136350996: corticotropin releasing hormone receptor 1 [K04578]
- Galphai (136350653): guanine nucleotide-binding protein G(i) subunit alpha [K04630]
- Galphas (136342133): guanine nucleotide-binding protein G(s) subunit alpha [K04632]
- 136348722: guanine nucleotide-binding protein G(q) subunit alpha [K04634]
- sax (136350389): activin receptor type-1 isoform X1 [K04675; EC 2.7.11.30]
- Ca-alpha1D (136347066): voltage-dependent calcium channel L type alpha-1D [K04851]
- 136347158: voltage-dependent calcium channel T type alpha-1G [K04854]
- slo (136345550): potassium large conductance calcium-activated channel subfamily M alpha member 1 [K04936]
- Trpgamma (136343178): transient receptor potential cation channel subfamily C member 4 [K04967]
- 136347856: transient receptor potential cation channel subfamily C member 4 [K04967]
- 136342997: gamma-aminobutyric acid receptor subunit alpha [K05175]
- Grd (136347939): gamma-aminobutyric acid receptor subunit alpha [K05175]
- Rdl (136339248): gamma-aminobutyric acid receptor subunit beta [K05181]
- Lcch3 (136343002): gamma-aminobutyric acid receptor subunit beta [K05181]
- 136339245: glutamate receptor 3 [K05199]
- Nmdar1 (136339854): glutamate receptor ionotropic, NMDA 1 [K05208]
- Nmdar2 (136340933): glutamate receptor ionotropic, NMDA 2B [K05210]
- 136343171: glutamate receptor ionotropic, NMDA 3A [K05213]
- norpA (136340683): phosphatidylinositol phospholipase C, beta [K05858; EC 3.1.4.11]
- Plc21C (136343748): phosphatidylinositol phospholipase C, beta [K05858; EC 3.1.4.11]
- 136348677: cyclic AMP-responsive element-binding protein 1-like isoform X1 [K05870]
- HDAC1 (136349354): histone deacetylase 1/2 [K06067; EC 3.5.1.98]
- Hsl (136347837): hormone-sensitive lipase [K07188; EC 3.1.1.79]
- SREBP (136345649): sterol regulatory element-binding transcription factor 1 [K07197]
- Tor (136351024): serine/threonine-protein kinase mTOR [K07203; EC 2.7.11.1]
- 136341001: tubulin beta chain-like [K07375]
- 136344669: tubulin beta-1 chain [K07375]
- betaTub60D (136344850): (RefSeq) tubulin beta-3 chain [K07375]
- rut (136343116): adenylate cyclase 1 [K08041; EC 4.6.1.1]
- Adcy2 (136348399): adenylate cyclase 2 [K08042; EC 4.6.1.1]
- Ac3 (136341831): adenylate cyclase 3 [K08043; EC 4.6.1.1]
- 136344226: adenylate cyclase 5 [K08045; EC 4.6.1.1]
- Adcy8 (136341103): adenylate cyclase 8 [K08048; EC 4.6.1.1]
- Ac13E (136342977): adenylate cyclase 9 [K08049; EC 4.6.1.1]
- kar (136339094): MFS transporter, MCT family, solute carrier family 16 (monocarboxylic acid transporters), member 10 [K08187]
- Hr38 (136340957): nuclear receptor subfamily 4 group A member 2 [K08558]
- CrebA (136345764): cyclic AMP-responsive element-binding protein 3 [K09048]
- 136350727: cyclic AMP-responsive element-binding protein 3 [K09048]
- 136343582: early growth response protein 1 [K09203]
- scro (136346769): homeobox protein Nkx-2.1 [K09342]
- Lim3 (136346870): LIM homeobox protein 3/4 [K09374]
- 136341853: forkhead box protein L [K09405]
- Stat92E (136344214): signal transducer and activator of transcription 5B [K11224]
- 136342269: nuclear receptor coactivator 2 [K11255]
- 136340514: 17beta-estradiol 17-dehydrogenase / 3alpha(17beta)-hydroxysteroid dehydrogenase (NAD+) / 3-oxoacyl-[acyl-carrier protein] reductase alpha subunit [K13370; EC 1.1.1.62, 1.1.1.239]
- Duox (136349405): dual oxidase [K13411; EC 1.6.3.1, 1.11.1.-]
- put (136347907): activin receptor type-2B [K13596; EC 2.7.11.30]
- 136341340: scavenger receptor class B member 1-like isoform X1 [K13885]
- 136342633: scavenger receptor class B member 1-like isoform X1 [K13885]
- 136342651: scavenger receptor class B member 1-like [K13885]
- dsb (136345176): lysosome membrane protein 2 isoform X1 [K13885]
- MED1 (136340351): mediator of RNA polymerase II transcription subunit 1 [K15144]
- MED14 (136340911): mediator of RNA polymerase II transcription subunit 14 [K15156]
- 136340212: insulin receptor substrate 1 [K16172]
- 136340895: patatin-like phospholipase domain-containing protein 2 [K16816; EC 3.1.1.3]
- grn (136340821): GATA-binding protein 2 [K17894]
- Actbeta (136339738): inhibin beta B chain [K22687]
- Smox (136346762): mothers against decapentaplegic homolog 3 [K23605]
